Organism: Cardiobacterium valvarum. Proteins placed by automatic annotation (unreviewed entries).

Sub-pathway: D-ribose 5-phosphate from D-ribulose 5-phosphate (non-oxidative stage)
Step 1 of 1: ribose-5-phosphate isomerase (EC 5.3.1.6). Genes: rpiA (NCTC13294_01029, A0A381E5F3)
  aldehydo-D-ribose 5-phosphate = D-ribulose 5-phosphate [RHEA:14657]

Sub-pathway: D-glyceraldehyde 3-phosphate and beta-D-fructose 6-phosphate from D-ribose 5-phosphate and D-xylulose 5-phosphate (non-oxidative stage)
Step 2 of 3: transaldolase (EC 2.2.1.2). Genes: tal (NCTC13294_01299, A0A381E7Q4), rne (NCTC13294_02248, A0A381EDJ0)
  D-sedoheptulose 7-phosphate + D-glyceraldehyde 3-phosphate = D-erythrose 4-phosphate + beta-D-fructose 6-phosphate [RHEA:17053]

Sub-pathway: D-ribulose 5-phosphate from D-glucose 6-phosphate (oxidative stage)
Step 1 of 3: glucose-6-phosphate dehydrogenase (NADP(+)) (EC 1.1.1.49); glucose-6-phosphate dehydrogenase [NAD(P)(+)] (EC 1.1.1.363). Genes: zwf (NCTC13294_01687, A0A381EAS9)
  D-glucose 6-phosphate + NADP(+) = 6-phospho-D-glucono-1,5-lactone + NADPH + H(+) [RHEA:15841]
Step 2 of 3: 6-phosphogluconolactonase (EC 3.1.1.31). Genes: pgl (NCTC13294_01686, A0A381EAP8)
  6-phospho-D-glucono-1,5-lactone + H2O = 6-phospho-D-gluconate + H(+) [RHEA:12556]
Step 3 of 3: phosphogluconate dehydrogenase (NADP(+)-dependent, decarboxylating) (EC 1.1.1.44). Genes: yqjI (NCTC13294_01685, A0A381EAT1)
  6-phospho-D-gluconate + NADP(+) = D-ribulose 5-phosphate + CO2 + NADPH [RHEA:10116]

Pathway: pentose phosphate pathway (carbohydrate degradation) in Cardiobacterium valvarum.
